Lipids in Vulgatibacter incomptus DSM 27710
Subsystem of EMBL GEMs Vulgatibacter incomptus DSM 27710, a genome-scale metabolic model of Vulgatibacter incomptus DSM 27710. It holds 6 reactions and 4 genes.
The model file names no subsystems; reactions are grouped by the subsystem or pathway that their identifiers have in BiGG, VMH, KEGG or MetaCyc, so a group may be only a fragment of its pathway.

- Acetyl-CoA + Decanoyl CoA ⇌ 3-Oxododecanoyl-CoA + CoA in the cytosol. Acetyl CoA C acyltransferase  decanoyl CoA (EC 2.3.1.16), no gene assigned.
- Acetyl-CoA + Dodecanoyl CoA n C120CoA ⇌ 3-Oxotetradecanoyl-CoA + CoA in the cytosol. Acetyl CoA C acyltransferase  dodecanoyl CoA, no gene assigned.
- O2 + 2 2-Methylbutanoyl-CoA → 2 H2O + 2 Trans-2-Methylbut-2-enoyl-CoA in the cytosol. Acyl CoA dehydrogenase  2 methylbutnoyl CoA (EC 1.3.99.2), encoded by WP_050725244.1 or WP_082343140.1.
- NAD+ + Decanoyl CoA ⇌ Trans-Dec-2-enoyl-CoA + H+ + NADH in the cytosol. Acyl CoA dehydrogenase  decanoyl CoA (EC 1.1.1, 1.3.99.3), encoded by WP_050725244.1.
- NAD+ + Dodecanoyl CoA n C120CoA ⇌ H+ + NADH + Trans Dodec 2 enoyl CoA in the cytosol. Acyl CoA dehydrogenase  dodecanoyl CoA, encoded by WP_050725244.1.
- Acetyl-CoA + 17 H+ + 6 Malonyl-CoA + 12 NADPH → 6 CO2 + 7 CoA + 5 H2O + 12 NADP+ + Tetradecanoate (n-C14:0) in the cytosol. B-ketoacyl synthetase (n-C14:0) (EC 2.3.1.41), encoded by WP_050725584.1 and WP_050726254.1.